Propanoate metabolism - Bacillus carboniphilus
KEGG pathway bcao00640
Organism: Bacillus carboniphilus (Prokaryotes > Bacteria > Bacilli > Bacillus)
Projected from a reference pathway through KEGG orthologs, so not all of it need apply to this organism.
Class: Metabolism > Carbohydrate metabolism

Propanoyl-CoA metabolism, propanoyl-CoA => succinyl-CoA (module M00741, partly present)
(1) Propanoyl-CoA => (S)-Methylmalonyl-CoA. ATP + Propanoyl-CoA + HCO3- <=> ADP + Orthophosphate + (S)-Methylmalonyl-CoA (R01859, EC 6.4.1.3). Catalysed by propionyl-CoA carboxylase beta subunit: LC087_06975.
(2) (S)-Methylmalonyl-CoA <=> (R)-Methylmalonyl-CoA. (R)-Methylmalonyl-CoA <=> (S)-Methylmalonyl-CoA (R02765, EC 5.1.99.1). Catalysed by methylmalonyl-CoA/ethylmalonyl-CoA epimerase: mce (LC087_06980).
(3) (R)-Methylmalonyl-CoA <=> Succinyl-CoA (R00833, EC 5.4.99.2). Catalysed by methylmalonyl-CoA mutase: LC087_07015.

Further reactions
* Propanoyl-CoA <=> Propenoyl-CoA. Electron-transferring flavoprotein + Propanoyl-CoA <=> Reduced electron-transferring flavoprotein + Propenoyl-CoA (R04432, EC 1.3.8.1). Catalysed by butyryl-CoA dehydrogenase: LC087_12600.
* Oxaloacetate + Propanoyl-CoA <=> 2-Methylcitrate. 2-Methylcitrate + CoA <=> Propanoyl-CoA + Oxaloacetate + H2O (R00931, EC 2.3.3.5). Catalysed by 2-methylcitrate synthase: citZ (LC087_08840).
* (Z)-But-2-ene-1,2,3-tricarboxylate <=> (2S,3R)-3-Hydroxybutane-1,2,3-tricarboxylate. (2S,3R)-3-Hydroxybutane-1,2,3-tricarboxylate <=> (Z)-But-2-ene-1,2,3-tricarboxylate + H2O (R04425, EC 4.2.1.99). Catalysed by aconitate hydratase A / 2-methylisocitrate dehydratase: acnA (LC087_04530).
* (2S,3R)-3-Hydroxybutane-1,2,3-tricarboxylate <=> Succinate. (2S,3R)-3-Hydroxybutane-1,2,3-tricarboxylate <=> Pyruvate + Succinate (R00409, EC 4.1.3.30). Catalysed by isocitrate/methylisocitrate lyase: aceA (LC087_01100).
* 2-Oxobutanoate <=> Propanoyl-CoA. 2-Oxobutanoate + CoA <=> Propanoyl-CoA + Formate (R06987, EC 2.3.1.54). Catalysed by formate C-acetyltransferase: pflB (LC087_17410).
* Thiamin diphosphate + 2-Oxobutanoate => 2-(alpha-Hydroxypropyl)thiamine diphosphate. 2-Oxobutanoate + Thiamin diphosphate <=> 2-(alpha-Hydroxypropyl)thiamine diphosphate + CO2 (R10996, EC 1.2.4.4). Catalysed by 2-oxoisovalerate dehydrogenase E1 component subunit alpha: LC087_07040; 2-oxoisovalerate dehydrogenase E1 component subunit beta: LC087_07035.
* 2-(alpha-Hydroxypropyl)thiamine diphosphate + Enzyme N6-(lipoyl)lysine <=> Enzyme N6-(S-propyldihydrolipoyl)lysine + Thiamin diphosphate (R10997, EC 1.2.4.4). Catalysed by 2-oxoisovalerate dehydrogenase E1 component subunit alpha: LC087_07040; 2-oxoisovalerate dehydrogenase E1 component subunit beta: LC087_07035.
* Enzyme N6-(S-propyldihydrolipoyl)lysine => Enzyme N6-(dihydrolipoyl)lysine + Propanoyl-CoA. Propanoyl-CoA + Enzyme N6-(dihydrolipoyl)lysine <=> CoA + Enzyme N6-(S-propyldihydrolipoyl)lysine (R10998, EC 2.3.1.168). Catalysed by 2-oxoisovalerate dehydrogenase E2 component (dihydrolipoyl transacylase): LC087_07030.
* Enzyme N6-(dihydrolipoyl)lysine => Enzyme N6-(lipoyl)lysine. Enzyme N6-(dihydrolipoyl)lysine + NAD+ <=> Enzyme N6-(lipoyl)lysine + NADH + H+ (R07618, EC 1.8.1.4). Catalysed by dihydrolipoyl dehydrogenase: lpdA (LC087_03630), lpdA (LC087_07045).
* Propanoate <=> Propanoyl phosphate. ATP + Propanoate <=> ADP + Propanoyl phosphate (R01353, EC 2.7.2.1). Catalysed by acetate kinase: LC087_08945.
* Acetyl-CoA => Malonyl-CoA. ATP + Acetyl-CoA + HCO3- <=> ADP + Orthophosphate + Malonyl-CoA (R00742, EC 6.4.1.2). Catalysed by acetyl-CoA carboxylase, biotin carboxylase subunit: LC087_05665, accC (LC087_07145); acetyl-CoA carboxylase carboxyl transferase subunit beta: accD (LC087_08870); acetyl-CoA carboxylase biotin carboxyl carrier protein: accB (LC087_07150).
* Succinate <=> Succinyl-CoA. ATP + Succinate + CoA <=> ADP + Orthophosphate + Succinyl-CoA (R00405, EC 6.2.1.5). Catalysed by succinyl-CoA synthetase alpha subunit: sucD (LC087_05155); succinyl-CoA synthetase beta subunit: sucC (LC087_05160).
* Glycerone phosphate => Methylglyoxal. Glycerone phosphate <=> Methylglyoxal + Orthophosphate (R01016, EC 4.2.3.3). Catalysed by methylglyoxal synthase: mgsA (LC087_06165).
